# Protein modification > phosphorylation > TKL protein kinase superfamily > URK kinase families > protein kinase (URK-3)

Organism: Aquilegia oxysepala
Source: MapMan bin assignment (PLAZA 5.0)

Genes assigned to this bin (1):
- Aqoxy7G00003

Identifier: 18.4.1.29.3
Parent bin: Protein modification > phosphorylation > TKL protein kinase superfamily > URK kinase families
